One subsystem of AGORA2 Ruminococcus bicirculans 80 3, a genome-scale metabolic model of Ruminococcus bicirculans 80 3, version 2.01: 12 reactions and 13 genes.

1. acetaldehyde dehydrogenase (acetylating), EC 1.2.1.10
   Acetaldehyde + CoA + NAD+ ⇌ Acetyl-CoA + H+ + NADH  (cytosol)
   Genes: 1160721.6.peg.1394 or 1160721.6.peg.1141

2. Acetyl-CoA:carbon-dioxide ligase (ADP-forming), EC 6.4.1.2
   Acetyl-CoA + Carboxybiotin-carboxyl-carrier protein → Holocarboxylase (biotin covalent bound to Lys residue of apoC) + Malonyl-CoA  (cytosol)
   Genes: 1160721.6.peg.1643 and 1160721.6.peg.1644

3. Pyruvate-flavodoxin oxidoreductase (EC 1.2.7.-), EC 1.2.7.1
   Acetyl-CoA + CO2 + Reduced ferredoxin ⇌ CoA + Oxidized ferredoxin + H+ + Pyruvate  (cytosol)
   Genes: 1160721.6.peg.1947

4. D-Lactate Dehydrogenase, EC 1.1.1.28
   D-lactate + NAD+ ⇌ H+ + NADH + Pyruvate  (cytosol)
   Genes: 1160721.6.peg.385

5. pyruvate formate lyase, EC 2.3.1.54
   CoA + Pyruvate → Acetyl-CoA + Formate  (cytosol)
   Genes: (1160721.6.peg.1972 or 1160721.6.peg.1974) or 1160721.6.peg.1975

6. phosphotransacetylase, EC 2.3.1.8
   Acetyl-CoA + phosphate ⇌ Acetyl phosphate + CoA  (cytosol)

7. acetate kinase, EC 2.7.2.1
   Acetate + ATP ⇌ Acetyl phosphate + ADP  (cytosol)
   Genes: 1160721.6.peg.661

8. alcohol dehydrogenase (glycerol), EC 1.1.1.1
   D-Glyceraldehyde + H+ + NADH ⇌ Glycerol + NAD+  (cytosol)
   Genes: 1160721.6.peg.1394 or 1160721.6.peg.1141 or 1160721.6.peg.806

9. D-Lactate dehydrogenase irreversible, EC 1.1.2.4, 1.1.2.5
   2 Ferricytochrome c + D-lactate → 2 Ferrocytochrome C + 2 H+ + Pyruvate  (cytosol)
   Genes: 1160721.6.peg.385

10. D-lactate dehydrogenase, EC 1.1.2.4
   D-lactate + Ubiquinone-8 → Pyruvate + Ubiquinol-8  (cytosol)
   Genes: 1160721.6.peg.385

11. Malic Enzyme (NADP), EC 1.1.1.40
   L-malate + NADP+ → CO2 + NADPH + Pyruvate  (cytosol)
   Genes: 1160721.6.peg.1016

12. Methylglyoxal Synthase, EC 4.2.3.3
   Dihydroxyacetone phosphate → methylglyoxal + phosphate  (cytosol)
   Genes: 1160721.6.peg.1862

Subsystem: Pyruvate metabolism